Glycerophospholipid metabolism in Lachnospiraceae nov ERR2230113
Subsystem of AGORA2 Lachnospiraceae nov ERR2230113, a genome-scale metabolic model of Lachnospiraceae nov ERR2230113, version 2.01. It holds 113 reactions and 27 genes.
Reactions are grouped by the subsystem they have in other AGORA2 strains.

reaction | equation | compartment | EC | gene rule | PMID
AIHPDCOATA: 14-methyl-hexa-decanoyl-ACP[acyl-carrier-protein] transferase | 14-methyl-hexa-decanoyl-ACP + CoA ⇌ acyl carrier protein + fa12coa,Anteiso-C17:0 CoA Anteisoheptadecanoyl-CoA | cytoplasm | 2.3.1.180 | ERR2230113.contigs.RAST.CDS.1783 | -
2MBCOATA: 2-methylbutanoyl-CoA[acyl-carrier-protein] transferase | 2-methylbutanoyl-CoA(4-) + acyl carrier protein ⇌ 2-methylbutanoyl-ACP,2-methylbutyryl-ACP + CoA | cytoplasm | 2.3.1.180 | ERR2230113.contigs.RAST.CDS.1783 | -
AIPDCOATA: 12-methyl-tetra-decanoyl-ACP[acyl-carrier-protein] transferase | 12-methyl-tetra-decanoyl-ACP + CoA ⇌ acyl carrier protein + fa4coa,Anteiso-C15:0 CoA Anteisopentadecanoyl-CoA | cytoplasm | 2.3.1.180 | ERR2230113.contigs.RAST.CDS.1783 | -
IBCOATA: 2-methylpropionyl-CoA[acyl-carrier-protein] transferase | acyl carrier protein + isobutyryl-CoA(4-) ⇌ 2-methylpropionyl-ACP,isobutyryl-ACP + CoA | cytoplasm | 2.3.1.180 | ERR2230113.contigs.RAST.CDS.1783 | -
IHDCOATA: 14-methyl-pentadecanoyl-ACP[acyl-carrier-protein] transferase | 14-methyl-pentadecanoyl-ACP + CoA ⇌ acyl carrier protein + fa6coa,Iso-C16:0 CoA Isohexadecanoyl-CoA | cytoplasm | 2.3.1.180 | ERR2230113.contigs.RAST.CDS.1783 | -
IHPDCOATA: 15-methyl-hexa-decanoyl-ACP[acyl-carrier-protein] transferase | 15-methyl-hexa-decanoyl-ACP + CoA ⇌ acyl carrier protein + fa11coa, Iso-C17:0 CoA Isoheptadecanoyl-CoA | cytoplasm | 2.3.1.180 | ERR2230113.contigs.RAST.CDS.1783 | -
IPDCOATA: 13-methyl-tetra-decanoyl-ACP[acyl-carrier-protein] transferase | 13-methyl-tetra-decanoyl-ACP + CoA ⇌ acyl carrier protein + fa3coa,Iso-C15:0 CoA Isopentadecanoyl-CoA | cytoplasm | 2.3.1.180 | ERR2230113.contigs.RAST.CDS.1783 | -
ITDCOATA: 12-methyl-tridecanoyl-ACP[acyl-carrier-protein] transferase | 12-methyl-tridecanoyl-ACP + CoA ⇌ acyl carrier protein + fa1coa,Iso-C14:0 CoA Isotetradecanoyl-CoA | cytoplasm | 2.3.1.180 | ERR2230113.contigs.RAST.CDS.1783 | -
IVCOATA: 3-methylbutanoyl-CoA[acyl-carrier-protein] transferase | acyl carrier protein + Isovaleryl-CoA ⇌ 3-methylbutanoyl-ACP,isovaleryl-ACP + CoA | cytoplasm | 2.3.1.180 | ERR2230113.contigs.RAST.CDS.1783 | -
PMTCOATA: hexadecanoyl-ACP[acyl-carrier-protein] transferase | CoA + Palmitoyl-ACP (n-C16:0ACP) ⇌ acyl carrier protein + Palmitoyl-CoA (n-C16:0CoA) | cytoplasm | 2.3.1.180 | ERR2230113.contigs.RAST.CDS.1783 | -
STCOATA: stearyl-ACP[acyl-carrier-protein] transferase | CoA + Octadecanoyl-ACP (n-C18:0ACP) ⇌ acyl carrier protein + Stearoyl-CoA (n-C18:0CoA) | cytoplasm | 2.3.1.180 | ERR2230113.contigs.RAST.CDS.1783 | -
TDCOATA: tetradecanoyl-ACP[acyl-carrier-protein] transferase | CoA + Myristoyl-ACP (n-C14:0ACP) ⇌ acyl carrier protein + Tetradecanoyl-CoA (n-C14:0CoA) | cytoplasm | 2.3.1.180 | ERR2230113.contigs.RAST.CDS.1783 | -
ACOAAGPAT140: myristoyl-1-acylglycerol-3-phosphate O-acyltransferase | 1-tetradecanoyl-sn-glycerol 3-phosphate + Tetradecanoyl-CoA (n-C14:0CoA) → CoA + 1,2-ditetradecanoyl-sn-glycerol 3-phosphate | cytoplasm | 2.3.1.51 | ERR2230113.contigs.RAST.CDS.2714 or ERR2230113.contigs.RAST.CDS.4017 or ERR2230113.contigs.RAST.CDS.2354 | -
DASYN140: CDP-diacylglycerol synthetase (n-C14:0) | CTP + H+ + 1,2-ditetradecanoyl-sn-glycerol 3-phosphate → CDP-1,2-ditetradecanoylglycerol + Diphosphate | cytoplasm | 2.7.7.41 | ERR2230113.contigs.RAST.CDS.3151 | -
PGSA140: Phosphatidylglycerol synthase (n-C14:0) | CDP-1,2-ditetradecanoylglycerol + Glycerol 3-phosphate → CMP + H+ + Phosphatidylglycerophosphate (ditetradecanoyl, n-C14:0) | cytoplasm | 2.7.8.5 | ERR2230113.contigs.RAST.CDS.3972 or ERR2230113.contigs.RAST.CDS.5308 | -
PSSA140: Phosphatidylserine syntase (n-C14:0) | CDP-1,2-ditetradecanoylglycerol + L-serine → CMP + H+ + phosphatidylserine (ditetradecanoyl, n-C14:0) | cytoplasm | 2.7.8.8 | ERR2230113.contigs.RAST.CDS.565 | -
PSD140: Phosphatidylserine decarboxylase (n-C14:0) | H+ + phosphatidylserine (ditetradecanoyl, n-C14:0) → CO2 + phosphatidylethanolamine (ditetradecanoyl, n-C14:0) | cytoplasm | 4.1.1.65 | ERR2230113.contigs.RAST.CDS.566 | -
ACOAAGPAT180: stearoyl-1-acylglycerol-3-phosphate O-acyltransferase | 1-octadecanoyl-sn-glycerol 3-phosphate + Stearoyl-CoA (n-C18:0CoA) → CoA + 1,2-dioctadecanoyl-sn-glycerol 3-phosphate | cytoplasm | 2.3.1.51 | ERR2230113.contigs.RAST.CDS.2714 or ERR2230113.contigs.RAST.CDS.2354 or ERR2230113.contigs.RAST.CDS.4017 | -
DASYN180: CDP-diacylglycerol synthetase (n-C18:0) | CTP + H+ + 1,2-dioctadecanoyl-sn-glycerol 3-phosphate → CDP-1,2-dioctadecanoylglycerol + Diphosphate | cytoplasm | 2.7.7.41 | ERR2230113.contigs.RAST.CDS.3151 | -
PGSA180: Phosphatidylglycerol synthase (n-C18:0) | CDP-1,2-dioctadecanoylglycerol + Glycerol 3-phosphate → CMP + H+ + Phosphatidylglycerophosphate (dioctadecanoyl, n-C18:0) | cytoplasm | 2.7.8.5 | ERR2230113.contigs.RAST.CDS.5308 or ERR2230113.contigs.RAST.CDS.3972 | -
PGPP180: phosphatidylglycerol phosphate phosphatase (n-C18:0) | H2O + Phosphatidylglycerophosphate (dioctadecanoyl, n-C18:0) → Phosphatidylglycerol (dioctadecanoyl, n-C18:0) + phosphate | cytoplasm | 3.1.3.27 | - | -
CLPNS180: stearoyl-cardiolipin synthase | 2 Phosphatidylglycerol (dioctadecanoyl, n-C18:0) ⇌ cardiolipin (tetraoctadecanoyl, n-C18:0) + Glycerol | cytoplasm | 2.7.8.- | ERR2230113.contigs.RAST.CDS.3038 or ERR2230113.contigs.RAST.CDS.2357 | -
CLPNS140: myristoyl-cardiolipin synthase | 2 Phosphatidylglycerol (ditetradecanoyl, n-C14:0) ⇌ cardiolipin (tetratetradecanoyl, n-C14:0) + Glycerol | cytoplasm | 2.7.8.- | ERR2230113.contigs.RAST.CDS.3038 or ERR2230113.contigs.RAST.CDS.2357 | -
CLPNS160: palmitoyl-cardiolipin synthase | 2 Phosphatidylglycerol (dihexadecanoyl, n-C16:0) ⇌ cardiolipin (tetrahexadecanoyl, n-C16:0) + Glycerol | cytoplasm | 2.7.8.- | ERR2230113.contigs.RAST.CDS.2357 or ERR2230113.contigs.RAST.CDS.3038 | -
CLPNSAI15: anteisopentadecanoyl-cardiolipin synthase | 2 Phosphatidylglycerol (12-methyl-tetradecanoyl, anteiso-C15) ⇌ cardiolipin (12-methyl-tetradecanoyl, anteiso-C15) + Glycerol | cytoplasm | 2.7.8.- | ERR2230113.contigs.RAST.CDS.2357 or ERR2230113.contigs.RAST.CDS.3038 | -
CLPNSAI17: anteisoheptadecanoyl-cardiolipin synthase | 2 Phosphatidylglycerol (14-methyl-hexadecanoyl, anteiso-C17) ⇌ cardiolipin (14-methyl-hexadecanoyl, anteiso-C17) + Glycerol | cytoplasm | 2.7.8.- | ERR2230113.contigs.RAST.CDS.2357 or ERR2230113.contigs.RAST.CDS.3038 | -
CLPNSI14: isotetradecanoyl-cardiolipin synthase | 2 Phosphatidylglycerol (12-methyltridecanoyl, iso-C14) ⇌ cardiolipin (12-methyl-tridecanoyl, iso-C14) + Glycerol | cytoplasm | 2.7.8.- | ERR2230113.contigs.RAST.CDS.3038 or ERR2230113.contigs.RAST.CDS.2357 | -
CLPNSI15: isopentadecanoyl-cardiolipin synthase | 2 Phosphatidylglycerol (13-methyltetradecanoyl, iso-C15) ⇌ cardiolipin (13-methyl-tetradecanoyl, iso-C15) + Glycerol | cytoplasm | 2.7.8.- | ERR2230113.contigs.RAST.CDS.3038 or ERR2230113.contigs.RAST.CDS.2357 | -
CLPNSI16: isohexadecanoyl-cardiolipin synthase | 2 Phosphatidylglycerol (14-methylpentadecanoyl, iso-C16) ⇌ cardiolipin (14-methyl-pentadecanoyl, iso-C16) + Glycerol | cytoplasm | 2.7.8.- | ERR2230113.contigs.RAST.CDS.3038 or ERR2230113.contigs.RAST.CDS.2357 | -
CLPNSI17: isoheptadecanoyl-cardiolipin synthase | 2 Phosphatidylglycerol (15-methyl-hexadecanoyl, iso-C17) ⇌ cardiolipin (15-methyl-hexadecanoyl, iso-C17) + Glycerol | cytoplasm | 2.7.8.- | ERR2230113.contigs.RAST.CDS.3038 or ERR2230113.contigs.RAST.CDS.2357 | -
GLYK: Glycerol Kinase | ATP + Glycerol → ADP + Glycerol 3-phosphate + H+ | cytoplasm | 2.7.1.30 | ERR2230113.contigs.RAST.CDS.1376 or ERR2230113.contigs.RAST.CDS.3571 or ERR2230113.contigs.RAST.CDS.4318 | -
G3PAT120: glycerol-3-phosphate acyltransferase (C12:0) | Dodecanoyl-ACP (n-C12:0ACP) + Glycerol 3-phosphate → 1-acyl-sn-glycerol 3-phosphate(2-) + acyl carrier protein | cytoplasm | 2.3.1.15 | ERR2230113.contigs.RAST.CDS.3993 and ERR2230113.contigs.RAST.CDS.3706 | -
AGPAT120: 1-tetradecanoyl-sn-glycerol 3-phosphate O-acyltransferase (n-C12:0) | 1-acyl-sn-glycerol 3-phosphate(2-) + Dodecanoyl-ACP (n-C12:0ACP) → acyl carrier protein + 1,2-didodecanoyl-sn-glycerol 3-phosphate | cytoplasm | 2.3.1.51 | ERR2230113.contigs.RAST.CDS.2714 or ERR2230113.contigs.RAST.CDS.2354 or ERR2230113.contigs.RAST.CDS.4017 | -
DASYN120: CDP-diacylglycerol synthetase (n-C12:0) | CTP + H+ + 1,2-didodecanoyl-sn-glycerol 3-phosphate → CDP-1,2-didodecanoylglycerol + Diphosphate | cytoplasm | 2.7.7.41 | ERR2230113.contigs.RAST.CDS.3151 | -
PGSA120: Phosphatidylglycerol synthase (n-C12:0) | CDP-1,2-didodecanoylglycerol + Glycerol 3-phosphate → CMP + H+ + Phosphatidylglycerophosphate (didodecanoyl, n-C12:0) | cytoplasm | 2.7.8.5 | ERR2230113.contigs.RAST.CDS.3972 or ERR2230113.contigs.RAST.CDS.5308 | -
PSSA120: Phosphatidylserine syntase (n-C12:0) | CDP-1,2-didodecanoylglycerol + L-serine → CMP + H+ + phosphatidylserine (didodecanoyl, n-C12:0) | cytoplasm | 2.7.8.8 | ERR2230113.contigs.RAST.CDS.565 | -
PSD120: Phosphatidylserine decarboxylase (n-C12:0) | H+ + phosphatidylserine (didodecanoyl, n-C12:0) → CO2 + phosphatidylethanolamine (didodecanoyl, n-C12:0) | cytoplasm | 4.1.1.65 | ERR2230113.contigs.RAST.CDS.566 | -
G3PAT140: glycerol-3-phosphate acyltransferase (C14:0) | Glycerol 3-phosphate + Myristoyl-ACP (n-C14:0ACP) → 1-tetradecanoyl-sn-glycerol 3-phosphate + acyl carrier protein | cytoplasm | 2.3.1.15 | ERR2230113.contigs.RAST.CDS.3706 and ERR2230113.contigs.RAST.CDS.3993 | -
AGPAT140: 1-tetradecanoyl-sn-glycerol 3-phosphate O-acyltransferase (n-C14:0) | 1-tetradecanoyl-sn-glycerol 3-phosphate + Myristoyl-ACP (n-C14:0ACP) → acyl carrier protein + 1,2-ditetradecanoyl-sn-glycerol 3-phosphate | cytoplasm | 2.3.1.51 | ERR2230113.contigs.RAST.CDS.2354 or ERR2230113.contigs.RAST.CDS.4017 or ERR2230113.contigs.RAST.CDS.2714 | -
G3PAT141: glycerol-3-phosphate acyltransferase (C14:1) | Glycerol 3-phosphate + cis-tetradec-7-enoyl-[acyl-carrier protein] (n-C14:1) → 1-tetradec-7-enoyl-sn-glycerol 3-phosphate + acyl carrier protein | cytoplasm | 2.3.1.15 | ERR2230113.contigs.RAST.CDS.3706 and ERR2230113.contigs.RAST.CDS.3993 | -
AGPAT141: 1-tetradec-7-enoyl-sn-glycerol 3-phosphate O-acyltransferase (n-C14:1) | 1-tetradec-7-enoyl-sn-glycerol 3-phosphate + cis-tetradec-7-enoyl-[acyl-carrier protein] (n-C14:1) → acyl carrier protein + 1,2-ditetradec-7-enoyl-sn-glycerol 3-phosphate | cytoplasm | 2.3.1.51 | ERR2230113.contigs.RAST.CDS.2354 or ERR2230113.contigs.RAST.CDS.4017 or ERR2230113.contigs.RAST.CDS.2714 | -
DASYN141: CDP-diacylglycerol synthetase (n-C14:1) | CTP + H+ + 1,2-ditetradec-7-enoyl-sn-glycerol 3-phosphate → CDP-1,2-ditetradec-7-enoylglycerol + Diphosphate | cytoplasm | 2.7.7.41 | ERR2230113.contigs.RAST.CDS.3151 | -
PGSA141: Phosphatidylglycerol synthase (n-C14:1) | CDP-1,2-ditetradec-7-enoylglycerol + Glycerol 3-phosphate → CMP + H+ + Phosphatidylglycerophosphate (ditetradec-7-enoyl, n-C14:1) | cytoplasm | 2.7.8.5 | ERR2230113.contigs.RAST.CDS.3972 or ERR2230113.contigs.RAST.CDS.5308 | -
PSSA141: Phosphatidylserine syntase (n-C14:1) | CDP-1,2-ditetradec-7-enoylglycerol + L-serine → CMP + H+ + phosphatidylserine (ditetradec-7-enoyl, n-C14:1) | cytoplasm | 2.7.8.8 | ERR2230113.contigs.RAST.CDS.565 | -
PSD141: Phosphatidylserine decarboxylase (n-C14:1) | H+ + phosphatidylserine (ditetradec-7-enoyl, n-C14:1) → CO2 + phosphatidylethanolamine (ditetradec-7-enoyl, n-C14:1) | cytoplasm | 4.1.1.65 | ERR2230113.contigs.RAST.CDS.566 | -
G3PAT160: glycerol-3-phosphate acyltransferase (C16:0) | Glycerol 3-phosphate + Palmitoyl-ACP (n-C16:0ACP) → 1-hexadecanoyl-sn-glycerol 3-phosphate + acyl carrier protein | cytoplasm | 2.3.1.15 | ERR2230113.contigs.RAST.CDS.3706 and ERR2230113.contigs.RAST.CDS.3993 | -
ACOAAGPAT160: palmitoyl-1-acylglycerol-3-phosphate O-acyltransferase | 1-hexadecanoyl-sn-glycerol 3-phosphate + Palmitoyl-CoA (n-C16:0CoA) → CoA + 1,2-dihexadecanoyl-sn-glycerol 3-phosphate | cytoplasm | 2.3.1.51 | ERR2230113.contigs.RAST.CDS.2714 or ERR2230113.contigs.RAST.CDS.4017 or ERR2230113.contigs.RAST.CDS.2354 | -
DASYN160: CDP-diacylglycerol synthetase (n-C16:0) | CTP + H+ + 1,2-dihexadecanoyl-sn-glycerol 3-phosphate → CDP-1,2-dihexadecanoylglycerol + Diphosphate | cytoplasm | 2.7.7.41 | ERR2230113.contigs.RAST.CDS.3151 | -
PGSA160: Phosphatidylglycerol synthase (n-C16:0) | CDP-1,2-dihexadecanoylglycerol + Glycerol 3-phosphate → CMP + H+ + Phosphatidylglycerophosphate (dihexadecanoyl, n-C16:0) | cytoplasm | 2.7.8.5 | ERR2230113.contigs.RAST.CDS.5308 or ERR2230113.contigs.RAST.CDS.3972 | -
PSSA160: Phosphatidylserine syntase (n-C16:0) | CDP-1,2-dihexadecanoylglycerol + L-serine → CMP + H+ + phosphatidylserine (dihexadecanoyl, n-C16:0) | cytoplasm | 2.7.8.8 | ERR2230113.contigs.RAST.CDS.565 | -
PSD160: Phosphatidylserine decarboxylase (n-C16:0) | H+ + phosphatidylserine (dihexadecanoyl, n-C16:0) → CO2 + phosphatidylethanolamine (dihexadecanoyl, n-C16:0) | cytoplasm | 4.1.1.65 | ERR2230113.contigs.RAST.CDS.566 | -
AGPAT160: 1-hexadecanoyl-sn-glycerol 3-phosphate O-acyltransferase (n-C16:0) | 1-hexadecanoyl-sn-glycerol 3-phosphate + Palmitoyl-ACP (n-C16:0ACP) → acyl carrier protein + 1,2-dihexadecanoyl-sn-glycerol 3-phosphate | cytoplasm | 2.3.1.51 | ERR2230113.contigs.RAST.CDS.2714 or ERR2230113.contigs.RAST.CDS.4017 or ERR2230113.contigs.RAST.CDS.2354 | -
G3PAT161: glycerol-3-phosphate acyltransferase (C16:1) | Glycerol 3-phosphate + cis-hexadec-9-enoyl-[acyl-carrier protein] (n-C16:1) → 1-hexadec-9-enoyl-sn-glycerol 3-phosphate + acyl carrier protein | cytoplasm | 2.3.1.15 | ERR2230113.contigs.RAST.CDS.3706 and ERR2230113.contigs.RAST.CDS.3993 | -
AGPAT161: 1-hexadec-7-enoyl-sn-glycerol 3-phosphate O-acyltransferase (n-C16:1) | 1-hexadec-9-enoyl-sn-glycerol 3-phosphate + cis-hexadec-9-enoyl-[acyl-carrier protein] (n-C16:1) → acyl carrier protein + 1,2-dihexadec-9-enoyl-sn-glycerol 3-phosphate | cytoplasm | 2.3.1.51 | ERR2230113.contigs.RAST.CDS.4017 or ERR2230113.contigs.RAST.CDS.2354 or ERR2230113.contigs.RAST.CDS.2714 | -
DASYN161: CDP-diacylglycerol synthetase (n-C16:1) | CTP + H+ + 1,2-dihexadec-9-enoyl-sn-glycerol 3-phosphate → CDP-1,2-dihexadec-9-enoylglycerol + Diphosphate | cytoplasm | 2.7.7.41 | ERR2230113.contigs.RAST.CDS.3151 | -
PGSA161: Phosphatidylglycerol synthase (n-C16:1) | CDP-1,2-dihexadec-9-enoylglycerol + Glycerol 3-phosphate → CMP + H+ + Phosphatidylglycerophosphate (dihexadec-9-enoyl, n-C16:1) | cytoplasm | 2.7.8.5 | ERR2230113.contigs.RAST.CDS.3972 or ERR2230113.contigs.RAST.CDS.5308 | -
PSSA161: Phosphatidylserine syntase (n-C16:1) | CDP-1,2-dihexadec-9-enoylglycerol + L-serine → CMP + H+ + phosphatidylserine (dihexadec-9-enoyl, n-C16:1) | cytoplasm | 2.7.8.8 | ERR2230113.contigs.RAST.CDS.565 | -
PSD161: Phosphatidylserine decarboxylase (n-C16:1) | H+ + phosphatidylserine (dihexadec-9-enoyl, n-C16:1) → CO2 + phosphatidylethanolamine (dihexadec-9enoyl, n-C16:1) | cytoplasm | 4.1.1.65 | ERR2230113.contigs.RAST.CDS.566 | -
G3PAT180: glycerol-3-phosphate acyltransferase (C18:0) | Glycerol 3-phosphate + Octadecanoyl-ACP (n-C18:0ACP) → 1-octadecanoyl-sn-glycerol 3-phosphate + acyl carrier protein | cytoplasm | 2.3.1.15 | ERR2230113.contigs.RAST.CDS.3993 and ERR2230113.contigs.RAST.CDS.3706 | -
AGPAT180: 1-octadecanoyl-sn-glycerol 3-phosphate O-acyltransferase (n-C18:0) | 1-octadecanoyl-sn-glycerol 3-phosphate + Octadecanoyl-ACP (n-C18:0ACP) → acyl carrier protein + 1,2-dioctadecanoyl-sn-glycerol 3-phosphate | cytoplasm | 2.3.1.51 | ERR2230113.contigs.RAST.CDS.4017 or ERR2230113.contigs.RAST.CDS.2354 or ERR2230113.contigs.RAST.CDS.2714 | -
G3PAT181: glycerol-3-phosphate acyltransferase (C18:1) | Glycerol 3-phosphate + cis-octadec-11-enoyl-[acyl-carrier protein] (n-C18:1) → 1-octadec-11-enoyl-sn-glycerol 3-phosphate + acyl carrier protein | cytoplasm | 2.3.1.15 | ERR2230113.contigs.RAST.CDS.3993 and ERR2230113.contigs.RAST.CDS.3706 | -
AGPAT181: 1-octadec-7-enoyl-sn-glycerol 3-phosphate O-acyltransferase (n-C18:1) | 1-octadec-11-enoyl-sn-glycerol 3-phosphate + cis-octadec-11-enoyl-[acyl-carrier protein] (n-C18:1) → acyl carrier protein + 1,2-dioctadec-11-enoyl-sn-glycerol 3-phosphate | cytoplasm | 2.3.1.51 | ERR2230113.contigs.RAST.CDS.4017 or ERR2230113.contigs.RAST.CDS.2354 or ERR2230113.contigs.RAST.CDS.2714 | -
DASYN181: CDP-diacylglycerol synthetase (n-C18:1) | CTP + H+ + 1,2-dioctadec-11-enoyl-sn-glycerol 3-phosphate → CDP-1,2-dioctadec-11-enoylglycerol + Diphosphate | cytoplasm | 2.7.7.41 | ERR2230113.contigs.RAST.CDS.3151 | -
PGSA181: Phosphatidylglycerol synthase (n-C18:1) | CDP-1,2-dioctadec-11-enoylglycerol + Glycerol 3-phosphate → CMP + H+ + Phosphatidylglycerophosphate (dioctadec-11-enoyl, n-C18:1) | cytoplasm | 2.7.8.5 | ERR2230113.contigs.RAST.CDS.3972 or ERR2230113.contigs.RAST.CDS.5308 | -
PSSA181: Phosphatidylserine syntase (n-C18:1) | CDP-1,2-dioctadec-11-enoylglycerol + L-serine → CMP + H+ + phosphatidylserine (dioctadec-11-enoyl, n-C18:1) | cytoplasm | 2.7.8.8 | ERR2230113.contigs.RAST.CDS.565 | -
PSD181: Phosphatidylserine decarboxylase (n-C18:1) | H+ + phosphatidylserine (dioctadec-11-enoyl, n-C18:1) → CO2 + phosphatidylethanolamine (dioctadec-11-enoyl, n-C18:1) | cytoplasm | 4.1.1.65 | ERR2230113.contigs.RAST.CDS.566 | -
G3PATAI15: anteisopentadecanoyl-glycerol-3-phosphate O-acyltransferase | fa4coa,Anteiso-C15:0 CoA Anteisopentadecanoyl-CoA + Glycerol 3-phosphate + H+ → 1-anteisopentadecanoyl-sn-glycerol 3-phosphate (12-methyl-tetradecanoyl, anteiso-C15) + CoA | cytoplasm | 2.3.1.15 | ERR2230113.contigs.RAST.CDS.3993 and ERR2230113.contigs.RAST.CDS.3706 | -
ACOAAGPATAI15: anteisopentadecanoyl-1-acylglycerol-3-phosphate O-acyltransferase | 1-anteisopentadecanoyl-sn-glycerol 3-phosphate (12-methyl-tetradecanoyl, anteiso-C15) + fa4coa,Anteiso-C15:0 CoA Anteisopentadecanoyl-CoA → CoA + H+ + 1,2-dianteisopentadecanoyl-sn-glycerol 3-phosphate (12-methyl-tetradecanoyl, anteiso-C15) | cytoplasm | 2.3.1.51 | ERR2230113.contigs.RAST.CDS.2714 or ERR2230113.contigs.RAST.CDS.2354 or ERR2230113.contigs.RAST.CDS.4017 | -
DASYNAI15: anteisopentadecanoyl-phosphatidate cytidylyltransferase | CTP + H+ + 1,2-dianteisopentadecanoyl-sn-glycerol 3-phosphate (12-methyl-tetradecanoyl, anteiso-C15) → CDP-1,2-dianteisopentadecanoylglycerol (12-methyl-tetradecanoyl, anteiso-C15) + Diphosphate | cytoplasm | 2.7.7.41 | ERR2230113.contigs.RAST.CDS.3151 | -
PGSAAI15: anteisopentadecanoyl-CDPdiacylglycerolsn-glycerol-3-phosphate 3-phosphatidyltransferase | CDP-1,2-dianteisopentadecanoylglycerol (12-methyl-tetradecanoyl, anteiso-C15) + Glycerol 3-phosphate → CMP + H+ + Phosphatidylglycerophosphate (12-methyl-tetradecanoyl, anteiso-C15) | cytoplasm | 2.7.8.5 | ERR2230113.contigs.RAST.CDS.3972 or ERR2230113.contigs.RAST.CDS.5308 | -
PSSAAI15: anteisopentadecanoyl-CDPdiacylglycerol-serine O-phosphatidyltransferase | CDP-1,2-dianteisopentadecanoylglycerol (12-methyl-tetradecanoyl, anteiso-C15) + L-serine → CMP + H+ + Phosphatidylserine (12-methyl-tetradecanoyl, anteiso-C15) | cytoplasm | 2.7.8.8 | ERR2230113.contigs.RAST.CDS.565 | -
PSDAI15: anteisopentadecanoyl-phosphatidylserine decarboxylase | H+ + Phosphatidylserine (12-methyl-tetradecanoyl, anteiso-C15) → CO2 + Phosphatidylethanolamine (12-methyl-tetradecanoyl, anteiso-C15) | cytoplasm | 4.1.1.65 | ERR2230113.contigs.RAST.CDS.566 | -
G3PATAI17: anteisoheptadecanoyl-glycerol-3-phosphate O-acyltransferase | fa12coa,Anteiso-C17:0 CoA Anteisoheptadecanoyl-CoA + Glycerol 3-phosphate → 1-anteisoheptadecanoyl-sn-glycerol 3-phosphate (14-methyl-hexadecanoyl, anteiso-C17) + CoA | cytoplasm | 2.3.1.15 | ERR2230113.contigs.RAST.CDS.3706 and ERR2230113.contigs.RAST.CDS.3993 | -
ACOAAGPATAI17: anteisoheptadecanoyl-1-acylglycerol-3-phosphate O-acyltransferase | 1-anteisoheptadecanoyl-sn-glycerol 3-phosphate (14-methyl-hexadecanoyl, anteiso-C17) + fa12coa,Anteiso-C17:0 CoA Anteisoheptadecanoyl-CoA → CoA + 1,2-dianteisoheptadecanoyl-sn-glycerol 3-phosphate (14-methyl-hexadecanoyl, anteiso-C17) | cytoplasm | 2.3.1.51 | ERR2230113.contigs.RAST.CDS.2354 or ERR2230113.contigs.RAST.CDS.4017 or ERR2230113.contigs.RAST.CDS.2714 | -
DASYNAI17: anteisoheptadecanoyl-phosphatidate cytidylyltransferase | CTP + H+ + 1,2-dianteisoheptadecanoyl-sn-glycerol 3-phosphate (14-methyl-hexadecanoyl, anteiso-C17) → CDP-1,2-dianteisoheptadecanoylglycerol (14-methyl-hexadecanoyl, anteiso-C17) + Diphosphate | cytoplasm | 2.7.7.41 | ERR2230113.contigs.RAST.CDS.3151 | -
PGSAAI17: anteisoheptadecanoyl-CDPdiacylglycerolsn-glycerol-3-phosphate 3-phosphatidyltransferase | CDP-1,2-dianteisoheptadecanoylglycerol (14-methyl-hexadecanoyl, anteiso-C17) + Glycerol 3-phosphate → CMP + H+ + Phosphatidylglycerophosphate (14-methyl-hexadecanoyl, anteiso-C17) | cytoplasm | 2.7.8.5 | ERR2230113.contigs.RAST.CDS.3972 or ERR2230113.contigs.RAST.CDS.5308 | -
PGPPAI17: anteisoheptadecanoyl-Phosphatidylglycerophosphate phosphohydrolase | H2O + Phosphatidylglycerophosphate (14-methyl-hexadecanoyl, anteiso-C17) → Phosphatidylglycerol (14-methyl-hexadecanoyl, anteiso-C17) + phosphate | cytoplasm | 3.1.3.27 | - | -
PSSAAI17: anteisoheptadecanoyl-CDPdiacylglycerol-serine O-phosphatidyltransferase | CDP-1,2-dianteisoheptadecanoylglycerol (14-methyl-hexadecanoyl, anteiso-C17) + L-serine → CMP + H+ + Phosphatidylserine (14-methyl-hexadecanoyl, anteiso-C17) | cytoplasm | 2.7.8.8 | ERR2230113.contigs.RAST.CDS.565 | -
PSDAI17: anteisoheptadecanoyl-phosphatidylserine decarboxylase | H+ + Phosphatidylserine (14-methyl-hexadecanoyl, anteiso-C17) → CO2 + Phosphatidylethanolamine (14-methyl-hexadecanoyl, anteiso-C17) | cytoplasm | 4.1.1.65 | ERR2230113.contigs.RAST.CDS.566 | -
G3PATI14: isotetradecanoyl-glycerol-3-phosphate O-acyltransferase | Glycerol 3-phosphate + H+ + fa1coa,Iso-C14:0 CoA Isotetradecanoyl-CoA → 1-isotetradecanoyl-sn-glycerol 3-phosphate (12-methyl-tridecanoyl, iso-C14) + CoA | cytoplasm | 2.3.1.15 | ERR2230113.contigs.RAST.CDS.3993 and ERR2230113.contigs.RAST.CDS.3706 | -
ACOAAGPATI14: isotetradecanoyl-1-acylglycerol-3-phosphate O-acyltransferase | 1-isotetradecanoyl-sn-glycerol 3-phosphate (12-methyl-tridecanoyl, iso-C14) + fa1coa,Iso-C14:0 CoA Isotetradecanoyl-CoA → CoA + H+ + 1,2-diisotetradecanoyl-sn-glycerol 3-phosphate (12-methyl-tridecanoyl, iso-C14) | cytoplasm | 2.3.1.51 | ERR2230113.contigs.RAST.CDS.2354 or ERR2230113.contigs.RAST.CDS.4017 or ERR2230113.contigs.RAST.CDS.2714 | -
DASYNI14: isotetradecanoyl-phosphatidate cytidylyltransferase | CTP + H+ + 1,2-diisotetradecanoyl-sn-glycerol 3-phosphate (12-methyl-tridecanoyl, iso-C14) → CDP-1,2-diisotetradecanoylglycerol (12-methyl-tridecanoyl, iso-C14) + Diphosphate | cytoplasm | 2.7.7.41 | ERR2230113.contigs.RAST.CDS.3151 | -
PGSAI14: isotetradecanoyl-CDPdiacylglycerolsn-glycerol-3-phosphate 3-phosphatidyltransferase | CDP-1,2-diisotetradecanoylglycerol (12-methyl-tridecanoyl, iso-C14) + Glycerol 3-phosphate → CMP + H+ + Phosphatidylglycerophosphate (12-methyltridecanoyl, iso-C14) | cytoplasm | 2.7.8.5 | ERR2230113.contigs.RAST.CDS.5308 or ERR2230113.contigs.RAST.CDS.3972 | -
PSSAI14: isotetradecanoyl-CDPdiacylglycerol-serine O-phosphatidyltransferase | CDP-1,2-diisotetradecanoylglycerol (12-methyl-tridecanoyl, iso-C14) + L-serine → CMP + H+ + Phosphatidylserine (12-methyl-tridecanoyl, iso-C14) | cytoplasm | 2.7.8.8 | ERR2230113.contigs.RAST.CDS.565 | -
PSDI14: isotetradecanoyl-phosphatidylserine decarboxylase | H+ + Phosphatidylserine (12-methyl-tridecanoyl, iso-C14) → CO2 + Phosphatidylethanolamine (12-methyl-tridecanoyl, iso-C14) | cytoplasm | 4.1.1.65 | ERR2230113.contigs.RAST.CDS.566 | -
G3PATI15: isopentadecanoyl-glycerol-3-phosphate O-acyltransferase | Glycerol 3-phosphate + H+ + fa3coa,Iso-C15:0 CoA Isopentadecanoyl-CoA → 1-isopentadecanoyl-sn-glycerol 3-phosphate (13-methyl-tetradecanoyl, iso-C15) + CoA | cytoplasm | 2.3.1.15 | ERR2230113.contigs.RAST.CDS.3706 and ERR2230113.contigs.RAST.CDS.3993 | -
ACOAAGPATI15: isopentadecanoyl-1-acylglycerol-3-phosphate O-acyltransferase | 1-isopentadecanoyl-sn-glycerol 3-phosphate (13-methyl-tetradecanoyl, iso-C15) + fa3coa,Iso-C15:0 CoA Isopentadecanoyl-CoA → CoA + H+ + 1,2-diisopentadecanoyl-sn-glycerol 3-phosphate (13-methyl-tetradecanoyl, iso-C15) | cytoplasm | 2.3.1.51 | ERR2230113.contigs.RAST.CDS.4017 or ERR2230113.contigs.RAST.CDS.2354 or ERR2230113.contigs.RAST.CDS.2714 | -
DASYNI15: isopentadecanoyl-phosphatidate cytidylyltransferase | CTP + H+ + 1,2-diisopentadecanoyl-sn-glycerol 3-phosphate (13-methyl-tetradecanoyl, iso-C15) → CDP-1,2-diisopentadecanoylglycerol (13-methyl-tetradecanoyl, iso-C15) + Diphosphate | cytoplasm | 2.7.7.41 | ERR2230113.contigs.RAST.CDS.3151 | -
PGSAI15: isopentadecanoyl-CDPdiacylglycerolsn-glycerol-3-phosphate 3-phosphatidyltransferase | CDP-1,2-diisopentadecanoylglycerol (13-methyl-tetradecanoyl, iso-C15) + Glycerol 3-phosphate → CMP + H+ + Phosphatidylglycerophosphate (13-methyltetradecanoyl, iso-C15) | cytoplasm | 2.7.8.5 | ERR2230113.contigs.RAST.CDS.3972 or ERR2230113.contigs.RAST.CDS.5308 | -
PSSAI15: isopentadecanoyl-CDPdiacylglycerol-serine O-phosphatidyltransferase | CDP-1,2-diisopentadecanoylglycerol (13-methyl-tetradecanoyl, iso-C15) + L-serine → CMP + H+ + Phosphatidylserine (13-methyl-tetradecanoyl, iso-C15) | cytoplasm | 2.7.8.8 | ERR2230113.contigs.RAST.CDS.565 | -
PSDI15: isopentadecanoyl-phosphatidylserine decarboxylase | H+ + Phosphatidylserine (13-methyl-tetradecanoyl, iso-C15) → CO2 + Phosphatidylethanolamine (13-methyl-tetradecanoyl, iso-C15) | cytoplasm | 4.1.1.65 | ERR2230113.contigs.RAST.CDS.566 | -
G3PATI16: isohexadecanoyl-glycerol-3-phosphate O-acyltransferase | Glycerol 3-phosphate + H+ + fa6coa,Iso-C16:0 CoA Isohexadecanoyl-CoA → 1-isohexadecanoyl-sn-glycerol 3-phosphate (14-methyl-pentadecanoyl, iso-C16) + CoA | cytoplasm | 2.3.1.15 | ERR2230113.contigs.RAST.CDS.3993 and ERR2230113.contigs.RAST.CDS.3706 | -
ACOAAGPATI16: isohexadecanoyl-1-acylglycerol-3-phosphate O-acyltransferase | 1-isohexadecanoyl-sn-glycerol 3-phosphate (14-methyl-pentadecanoyl, iso-C16) + fa6coa,Iso-C16:0 CoA Isohexadecanoyl-CoA → CoA + H+ + 1,2-diisohexadecanoyl-sn-glycerol 3-phosphate (14-methyl-pentadecanoyl, iso-C16) | cytoplasm | 2.3.1.51 | ERR2230113.contigs.RAST.CDS.2714 or ERR2230113.contigs.RAST.CDS.4017 or ERR2230113.contigs.RAST.CDS.2354 | -
DASYNI16: isohexadecanoyl-phosphatidate cytidylyltransferase | CTP + H+ + 1,2-diisohexadecanoyl-sn-glycerol 3-phosphate (14-methyl-pentadecanoyl, iso-C16) → CDP-1,2-diisohexadecanoylglycerol (14-methyl-pentadecanoyl, iso-C16) + Diphosphate | cytoplasm | 2.7.7.41 | ERR2230113.contigs.RAST.CDS.3151 | -
PGSAI16: isohexadecanoyl-CDPdiacylglycerolsn-glycerol-3-phosphate 3-phosphatidyltransferase | CDP-1,2-diisohexadecanoylglycerol (14-methyl-pentadecanoyl, iso-C16) + Glycerol 3-phosphate → CMP + H+ + Phosphatidylglycerophosphate (14-methylpentadecanoyl, iso-C16) | cytoplasm | 2.7.8.5 | ERR2230113.contigs.RAST.CDS.3972 or ERR2230113.contigs.RAST.CDS.5308 | -
PSSAI16: isohexadecanoyl-CDPdiacylglycerol-serine O-phosphatidyltransferase | CDP-1,2-diisohexadecanoylglycerol (14-methyl-pentadecanoyl, iso-C16) + L-serine → CMP + H+ + Phosphatidylserine (14-methyl-pentadecanoyl, iso-C16) | cytoplasm | 2.7.8.8 | ERR2230113.contigs.RAST.CDS.565 | -
PSDI16: isohexadecanoyl-phosphatidylserine decarboxylase | H+ + Phosphatidylserine (14-methyl-pentadecanoyl, iso-C16) → CO2 + Phosphatidylethanolamine (14-methyl-pentadecanoyl, iso-C16) | cytoplasm | 4.1.1.65 | ERR2230113.contigs.RAST.CDS.566 | -
G3PATI17: isoheptadecanoyl-glycerol-3-phosphate O-acyltransferase | Glycerol 3-phosphate + fa11coa, Iso-C17:0 CoA Isoheptadecanoyl-CoA → 1-isoheptadecanoyl-sn-glycerol 3-phosphate (15-methyl-hexadecanoyl, iso-C17) + CoA | cytoplasm | 2.3.1.15 | ERR2230113.contigs.RAST.CDS.3993 and ERR2230113.contigs.RAST.CDS.3706 | -
ACOAAGPATI17: isoheptadecanoyl-1-acylglycerol-3-phosphate O-acyltransferase | 1-isoheptadecanoyl-sn-glycerol 3-phosphate (15-methyl-hexadecanoyl, iso-C17) + fa11coa, Iso-C17:0 CoA Isoheptadecanoyl-CoA → CoA + 1,2-diisoheptadecanoyl-sn-glycerol 3-phosphate (15-methyl-hexadecanoyl, iso-C17) | cytoplasm | 2.3.1.51 | ERR2230113.contigs.RAST.CDS.4017 or ERR2230113.contigs.RAST.CDS.2354 or ERR2230113.contigs.RAST.CDS.2714 | -
DASYNI17: isoheptadecanoyl-phosphatidate cytidylyltransferase | CTP + H+ + 1,2-diisoheptadecanoyl-sn-glycerol 3-phosphate (15-methyl-hexadecanoyl, iso-C17) → CDP-1,2-diisoheptadecanoylglycerol (15-methyl-hexadecanoyl, iso-C17) + Diphosphate | cytoplasm | 2.7.7.41 | ERR2230113.contigs.RAST.CDS.3151 | -
PGSAI17: isoheptadecanoyl-CDPdiacylglycerolsn-glycerol-3-phosphate 3-phosphatidyltransferase | CDP-1,2-diisoheptadecanoylglycerol (15-methyl-hexadecanoyl, iso-C17) + Glycerol 3-phosphate → CMP + H+ + Phosphatidylglycerophosphate (15-methyl-hexadecanoyl, iso-C17) | cytoplasm | 2.7.8.5 | ERR2230113.contigs.RAST.CDS.3972 or ERR2230113.contigs.RAST.CDS.5308 | -
PGPPI17: isoheptadecanoyl-Phosphatidylglycerophosphate phosphohydrolase | H2O + Phosphatidylglycerophosphate (15-methyl-hexadecanoyl, iso-C17) → Phosphatidylglycerol (15-methyl-hexadecanoyl, iso-C17) + phosphate | cytoplasm | 3.1.3.27 | - | -
PSSAI17: isoheptadecanoyl-CDPdiacylglycerol-serine O-phosphatidyltransferase | CDP-1,2-diisoheptadecanoylglycerol (15-methyl-hexadecanoyl, iso-C17) + L-serine → CMP + H+ + Phosphatidylserine (15-methyl-hexadecanoyl, iso-C17) | cytoplasm | 2.7.8.8 | ERR2230113.contigs.RAST.CDS.565 | -
PSDI17: isoheptadecanoyl-phosphatidylserine decarboxylase | H+ + Phosphatidylserine (15-methyl-hexadecanoyl, iso-C17) → CO2 + Phosphatidylethanolamine (15-methyl-hexadecanoyl, iso-C17) | cytoplasm | 4.1.1.65 | ERR2230113.contigs.RAST.CDS.566 | -
G3PCT: glycerol-3-phosphate cytidylyltransferase | CTP + Glycerol 3-phosphate + H+ → CDPglycerol + Diphosphate | cytoplasm | 2.7.7.39 | ERR2230113.contigs.RAST.CDS.2731 or ERR2230113.contigs.RAST.CDS.2746 | -
G3PD1: Glycerol-3-Phosphate Dehydrogenase (NAD) | Glycerol 3-phosphate + NAD+ ⇌ Dihydroxyacetone phosphate + H+ + NADH | cytoplasm | 1.1.1.94 | ERR2230113.contigs.RAST.CDS.3992 | -
G3PD2: glycerol-3-phosphate dehydrogenase (NADP) | Glycerol 3-phosphate + NADP+ → Dihydroxyacetone phosphate + H+ + NADPH | cytoplasm | 1.1.1.94 | ERR2230113.contigs.RAST.CDS.3992 | -
PSSA180: Phosphatidylserine syntase (n-C18:0) | CDP-1,2-dioctadecanoylglycerol + L-serine → CMP + H+ + phosphatidylserine (dioctadecanoyl, n-C18:0) | cytoplasm | 2.7.8.8 | ERR2230113.contigs.RAST.CDS.565 | -
PSD180: Phosphatidylserine decarboxylase (n-C18:0) | H+ + phosphatidylserine (dioctadecanoyl, n-C18:0) → CO2 + phosphatidylethanolamine (dioctadecanoyl, n-C18:0) | cytoplasm | 4.1.1.65 | ERR2230113.contigs.RAST.CDS.566 | -
DHAK: dihydroxyacetone kinase | ATP + glycerone → ADP + Dihydroxyacetone phosphate + H+ | cytoplasm | 2.7.1.29 | ERR2230113.contigs.RAST.CDS.1821 or ERR2230113.contigs.RAST.CDS.883 or ERR2230113.contigs.RAST.CDS.884 or ERR2230113.contigs.RAST.CDS.1822 | -
GPDDA1: Glycerophosphodiester Phosphodiesterase (Glycerophosphocholine) | sn-Glycero-3-phosphocholine + H2O → Choline + Glycerol 3-phosphate + H+ | cytoplasm | 3.1.4.2, 3.1.4.46 | ERR2230113.contigs.RAST.CDS.2429 or ERR2230113.contigs.RAST.CDS.2755 or ERR2230113.contigs.RAST.CDS.4954 or ERR2230113.contigs.RAST.CDS.3619 | -
GPDDA2: Glycerophosphodiester phosphodiesterase (Glycerophosphoethanolamine) | sn-Glycero-3-phosphoethanolamine + H2O → Ethanolamine + Glycerol 3-phosphate + H+ | cytoplasm | 3.1.4.46 | ERR2230113.contigs.RAST.CDS.4954 or ERR2230113.contigs.RAST.CDS.2755 or ERR2230113.contigs.RAST.CDS.3619 or ERR2230113.contigs.RAST.CDS.2429 | -
GPDDA4: Glycerophosphodiester phosphodiesterase (Glycerophosphoglycerol) | Glycerophosphoglycerol + H2O → Glycerol 3-phosphate + Glycerol + H+ | cytoplasm | 3.1.4.46 | ERR2230113.contigs.RAST.CDS.3619 or ERR2230113.contigs.RAST.CDS.4954 or ERR2230113.contigs.RAST.CDS.2755 or ERR2230113.contigs.RAST.CDS.2429 | -